# Cell division > DNA replication > elongation > DNA-tracking platform > PCNA sliding clamp loader complex > component RFC4

Organism: Cucumis sativus
Source: MapMan bin assignment (MapMan store resource 536)

Genes assigned to this bin (1):
- csav3_4g028050

Identifier: 13.1.3.4.2.4
Parent bin: Cell division > DNA replication > elongation > DNA-tracking platform > PCNA sliding clamp loader complex
